Tyrosine, Tryptophan, and Phenylalanine Metabolism in Kordiimonas lacus S3 22
Subsystem of EMBL GEMs Kordiimonas lacus S3 22, a genome-scale metabolic model of Kordiimonas lacus S3 22. It holds 20 reactions and 23 genes.
The model file names no subsystems; reactions are grouped by the subsystem or pathway that their identifiers have in BiGG, VMH, KEGG or MetaCyc, so a group may be only a fragment of its pathway.

1. 3-deoxy-D-arabino-heptulosonate 7-phosphate synthetase, EC 2.5.1.54
   D-Erythrose 4-phosphate + H2O + Phosphoenolpyruvate -> 2-Dehydro-3-deoxy-D-arabino-heptonate 7-phosphate + Phosphate  (cytosol)
   Genes: WP_068305873.1

2. 3-dehydroquinate synthase, EC 4.2.3.4
   2-Dehydro-3-deoxy-D-arabino-heptonate 7-phosphate -> 3-Dehydroquinate + Phosphate  (cytosol)
   Genes: WP_068307977.1

3. 3-dehydroquinate dehydratase, irreversible, EC 4.2.1.10
   3-Dehydroquinate -> 3-Dehydroshikimate + H2O  (cytosol)
   Genes: WP_068306536.1

4. Shikimate dehydrogenase, EC 1.1.1.282
   3-Dehydroshikimate + H+ + NADPH <-> NADP+ + Shikimate  (cytosol)
   Genes: WP_068308736.1

5. Shikimate kinase, EC 2.7.1.71
   ATP + Shikimate -> ADP + H+ + Shikimate 5-phosphate  (cytosol)
   Genes: WP_068307976.1

6. 3-phosphoshikimate 1-carboxyvinyltransferase, EC 2.5.1.19
   Phosphoenolpyruvate + Shikimate 5-phosphate <-> 5-O-(1-Carboxyvinyl)-3-phosphoshikimate + Phosphate  (cytosol)
   Genes: WP_068309019.1

7. Chorismate synthase, EC 4.2.3.5
   5-O-(1-Carboxyvinyl)-3-phosphoshikimate -> Chorismate + Phosphate  (cytosol)
   Genes: WP_068306825.1

8. Anthranilate synthase, EC 4.1.3.27
   Chorismate + L-Glutamine -> Anthranilate + L-Glutamate + H+ + Pyruvate  (cytosol)
   Genes: WP_068306126.1 or WP_068307231.1 or (WP_068306127.1 and WP_068306133.1)

9. Anthranilate phosphoribosyltransferase, EC 2.4.2.18
   Anthranilate + 5-Phospho-alpha-D-ribose 1-diphosphate -> Diphosphate + N-(5-Phospho-D-ribosyl)anthranilate  (cytosol)
   Genes: WP_068306126.1

10. Phosphoribosylanthranilate isomerase (irreversible), EC 5.3.1.24
   N-(5-Phospho-D-ribosyl)anthranilate -> 1-(2-Carboxyphenylamino)-1-deoxy-D-ribulose 5-phosphate  (cytosol)
   Genes: WP_068301037.1

11. Indole-3-glycerol-phosphate synthase, EC 4.1.1.48
   1-(2-Carboxyphenylamino)-1-deoxy-D-ribulose 5-phosphate + H+ -> C'-(3-Indolyl)-glycerol 3-phosphate + CO2 + H2O  (cytosol)
   Genes: WP_068306124.1

12. Tryptophan synthase (indoleglycerol phosphate), EC 4.2.1.20
   C'-(3-Indolyl)-glycerol 3-phosphate + L-Serine -> Glyceraldehyde 3-phosphate + H2O + L-Tryptophan  (cytosol)
   Genes: WP_068301043.1 and WP_068301047.1

13. Tryptophan synthase (indoleglycerol phosphate), EC 4.2.1.20
   C'-(3-Indolyl)-glycerol 3-phosphate -> Glyceraldehyde 3-phosphate + Indole  (cytosol)
   Genes: WP_068301047.1

14. Tryptophan synthase (indole), EC 4.2.1.20
   Indole + L-Serine -> H2O + L-Tryptophan  (cytosol)
   Genes: WP_068301043.1

15. Phenylalanine transaminase, EC 2.6.1.9
   2-Oxoglutarate + L-Phenylalanine <-> L-Glutamate + Phenylpyruvate  (cytosol)
   Genes: WP_068301663.1 or WP_068303937.1 or WP_068305111.1 or WP_068307494.1 or WP_068308837.1

16. Tyrosine transaminase, EC 2.6.1.1, 2.6.1.5, 2.6.1.57
   2-Oxoglutarate + L-Tyrosine <-> 3-(4-Hydroxyphenyl)pyruvate + L-Glutamate  (cytosol)
   Genes: WP_068301663.1 or WP_068303937.1 or WP_068307494.1 or WP_068308837.1

17. Indolepyruvate ferredoxin oxidoreductase (hydroxyphenylpyvurate)
   3-(4-Hydroxyphenyl)pyruvate + CoA + Ferredoxin (oxidized form 4:2) <-> CO2 + H+ + 4 Hydroxyphenylacetyl CoA C29H42N7O18P3S + Ferredoxin (reduced form 4:2)  (cytosol)

18. Chorismate mutase, EC 5.4.99.5
   Chorismate -> Prephenate  (cytosol)
   Genes: WP_074519494.1

19. Prephenate dehydrogenase, EC 1.3.1.12
   NAD+ + Prephenate -> 3-(4-Hydroxyphenyl)pyruvate + CO2 + NADH  (cytosol)
   Genes: WP_068301668.1 or WP_068309019.1 or WP_074519494.1

20. Prephenate dehydratase, EC 4.2.1.91
   H+ + Prephenate -> CO2 + H2O + Phenylpyruvate  (cytosol)
   Genes: WP_068309278.1